2-deoxy-D-ribose 1-phosphate degradation in Aeromicrobium fastidiosum

Class: Carbohydrate degradation. Proteins placed by automatic annotation (unreviewed entries).

Sub-pathway: D-glyceraldehyde 3-phosphate and acetaldehyde from 2-deoxy-alpha-D-ribose 1-phosphate
Step 2 of 2: deoxyribose-phosphate aldolase (EC 4.1.2.4). Genes: deoC (ESP62_014300, A0A641AIM9)
  2-deoxy-D-ribose 5-phosphate = D-glyceraldehyde 3-phosphate + acetaldehyde [RHEA:12821]
